Organism: Paenibacillus protaetiae. Proteins placed by automatic annotation (unreviewed entries).

Sub-pathway: adenosylcobalamin from cob(II)yrinate a,c-diamide
Step 2 of 7: corrinoid adenosyltransferase (EC 2.5.1.17). Genes: ET464_09620 (A0A4P6EZW8)
  2 cob(II)yrinate a,c diamide + reduced [electron-transfer flavoprotein] + 2 ATP = 2 adenosylcob(III)yrinate a,c-diamide + 2 triphosphate + oxidized [electron-transfer flavoprotein] + 3 H(+) [RHEA:11528]
  2 cob(II)alamin + reduced [electron-transfer flavoprotein] + 2 ATP = 2 adenosylcob(III)alamin + 2 triphosphate + oxidized [electron-transfer flavoprotein] + 3 H(+) [RHEA:28671]
Step 5 of 7: adenosylcobinamide-phosphate guanylyltransferase (EC 2.7.7.62); adenosylcobinamide kinase (EC 2.7.1.156). Genes: ET464_04105 (A0A4P6F5K8)
  adenosylcob(III)inamide phosphate + GTP + H(+) = adenosylcob(III)inamide-GDP + diphosphate [RHEA:22712]
  adenosylcob(III)inamide + ATP = adenosylcob(III)inamide phosphate + ADP + H(+) [RHEA:15769]
  adenosylcob(III)inamide + GTP = adenosylcob(III)inamide phosphate + GDP + H(+) [RHEA:15765]
Step 7 of 7: adenosylcobinamide-GDP ribazoletransferase (EC 2.7.8.26). Genes: cobS (ET464_04115, A0A4P6EVI6)
  alpha-ribazole + adenosylcob(III)inamide-GDP = adenosylcob(III)alamin + GMP + H(+) [RHEA:16049]
  alpha-ribazole 5'-phosphate + adenosylcob(III)inamide-GDP = adenosylcob(III)alamin 5'-phosphate + GMP + H(+) [RHEA:23560]

Not placed at a step:
Member: threonine-phosphate decarboxylase (EC 4.1.1.81). Genes: ET464_04120 (A0A4V0YFN6)
  O-phospho-L-threonine + H(+) = (R)-1-aminopropan-2-yl phosphate + CO2 [RHEA:11492]
Other members. Genes: cobD (ET464_04110, A0A4P6EY58)

Pathway: adenosylcobalamin biosynthesis (cofactor biosynthesis) in Paenibacillus protaetiae.
